Quorum sensing - Trichothermofontia sichuanensis
KEGG pathway tsz02024
Organism: Trichothermofontia sichuanensis (Prokaryotes > Bacteria > Cyanobacteriota > Trichothermofontia)
Genes are placed on KEGG's reference pathway by orthology. The organism may not use every step.
Class: Cellular Processes > Cellular community - prokaryotes

Genes
* OOK60_05015: RNA-binding protein hfq [K03666]
* OOK60_04575: anthranilate synthase component I family protein [K01657; EC 4.1.3.27]
* OOK60_13170: aminodeoxychorismate/anthranilate synthase component II [K01658; EC 4.1.3.27]
* OOK60_12155: 3-deoxy-7-phosphoheptulonate synthase [K01626; EC 2.5.1.54]
* OOK60_03760: extracellular solute-binding protein [K02055]
* OOK60_04145: long-chain fatty acid--CoA ligase [K01897; EC 6.2.1.3]
* OOK60_05330: Crp/Fnr family transcriptional regulator [K10914]
* ribD (OOK60_01780): bifunctional diaminohydroxyphosphoribosylaminopyrimidine deaminase/5-amino-6-(5-phosphoribosylamino)uracil reductase RibD [K11752; EC 3.5.4.26, 1.1.1.193]
* OOK60_16065: ABC transporter substrate-binding protein [K02035]
* OOK60_17440: ABC transporter substrate-binding protein [K02035]
* OOK60_00540: ABC transporter permease [K02033]
* OOK60_10410: ABC transporter permease [K02033]
* OOK60_05925: ABC transporter permease [K02034]
* OOK60_17610: ABC transporter permease [K02034]
* OOK60_00640: ABC transporter ATP-binding protein [K02031]
* OOK60_15725: ABC transporter ATP-binding protein [K02031]
* yidC (OOK60_08985): membrane protein insertase YidC [K03217]
* OOK60_05745: S8 family peptidase [K14645; EC 3.4.21.-]
* secE (OOK60_00270): preprotein translocase subunit SecE [K03073]
* secG (OOK60_15780): preprotein translocase subunit SecG [K03075]
* secY (OOK60_09800): preprotein translocase subunit SecY [K03076]
* secA (OOK60_12660): preprotein translocase subunit SecA [K03070; EC 7.4.2.8]
* ftsY (OOK60_09385): signal recognition particle-docking protein FtsY [K03110]
* ffh (OOK60_06410): signal recognition particle protein [K03106; EC 3.6.5.4]
